Pathway: Nitrotoluene degradation - Flammeovirga yaeyamensis
KEGG pathway fya00633
Organism: Flammeovirga yaeyamensis (Prokaryotes > Bacteria > Bacteroidota > Flammeovirga)
Derived from the reference map by orthology, which does not show that the pathway is active here.
Class: Metabolism > Xenobiotics biodegradation and metabolism

## Reactions
* Trinitrotoluene => 4-Hydroxylamino-2,6-dinitrotoluene. Trinitrotoluene + 2 NADPH + 2 H+ <=> 4-Hydroxylamino-2,6-dinitrotoluene + 2 NADP+ + H2O (R08014, EC 1.-.-.-). Catalysed by nitroreductase / dihydropteridine reductase: nfsB (KMW28_25265); N-ethylmaleimide reductase: KMW28_03440, KMW28_07085, KMW28_27600.
* Trinitrotoluene => 4-Hydroxylamino-2,6-dinitrotoluene. Trinitrotoluene + 2 NADH + 2 H+ <=> 4-Hydroxylamino-2,6-dinitrotoluene + 2 NAD+ + H2O (R08017, EC 1.-.-.-). Catalysed by nitroreductase / dihydropteridine reductase: nfsB; N-ethylmaleimide reductase: KMW28_03440, KMW28_07085, KMW28_27600.
* Trinitrotoluene => 2-Hydroxylamino-4,6-dinitrotoluene. Trinitrotoluene + 2 NADH + 2 H+ <=> 2-Hydroxylamino-4,6-dinitrotoluene + 2 NAD+ + H2O (R08042, EC 1.-.-.-). Catalysed by nitroreductase / dihydropteridine reductase: nfsB; N-ethylmaleimide reductase: KMW28_03440, KMW28_07085, KMW28_27600.
